Gut microbiome atlas model msp_1493: Glycolysis / Gluconeogenesis
Organism: unclassified Bacteroides (metagenomic species pangenome msp_1493)
14 reactions.
The model file names no subsystems; reactions are grouped by the subsystem or pathway that their identifiers have in BiGG, VMH, KEGG or MetaCyc, so a group may be only a fragment of its pathway.

1. Acetate:CoA ligase (AMP-forming), EC 6.2.1.1
   ATP + CoA + Acetate + H+ → PPi + AMP + Acetyl-CoA  (cytosol)

2. ATP:oxaloacetate carboxy-lyase (transphosphorylating), EC 4.1.1.49
   ATP + Oxaloacetate + H+ → ADP + CO2 + Phosphoenolpyruvate  (cytosol)

3. ATP:pyruvate O2-phosphotransferase, EC 2.7.1.40
   ADP + Phosphoenolpyruvate → ATP + Pyruvate  (cytosol)

4. pyruvate:thiamin diphosphate acetaldehydetransferase, EC 1.2.4.1, 2.2.1.6, 4.1.1.1
   Pyruvate + TPP + H+ → CO2 + 2-Hydroxyethyl-ThPP  (cytosol)

5. pyruvate:ferredoxin 2-oxidoreductase (CoA-acetylating), EC 1.2.7.1
   CoA + Pyruvate + 2 Oxidizedferredoxin → CO2 + Acetyl-CoA + 2 H+ + 2 Reducedferredoxin  (cytosol)

6. GTP:oxaloacetate carboxy-lyase (transphosphorylating), EC 4.1.1.32
   Oxaloacetate + GTP + H+ → CO2 + GDP + Phosphoenolpyruvate  (cytosol)

7. ITP:oxaloacetate carboxy-lyase (transphosphorylating), EC 4.1.1.32
   Oxaloacetate + H+ + ITP → CO2 + Phosphoenolpyruvate + IDP  (cytosol)

8. Ethanol:NAD+ oxidoreductase, EC 1.1.1.1, 1.1.1.71
   NAD + Ethanol ⇌ NADH + H+ + Acetaldehyde  (cytosol)

9. alpha-D-Glucose 1-phosphate 1,6-phosphomutase, EC 5.4.2.2, 5.4.2.5
   Glucose-1-phosphate ⇌ D-glucose-6-phosphate  (cytosol)

10. D-Glyceraldehyde-3-phosphate ketol-isomerase, EC 5.3.1.1
   Glyceraldehyde3-phosphate ⇌ Glycerone-phosphate  (cytosol)

11. ATP:3-phospho-D-glycerate 1-phosphotransferase, EC 2.7.2.3
   ADP + 1,3-Bisphospho-D-glycerate → ATP + H+ + 3-Phosphoglycerate  (cytosol)

12. 2-Phospho-D-glycerate 2,3-phosphomutase, EC 5.4.2.1, 5.4.2.4
   2-Phospho-D-glycerate ⇌ 3-Phosphoglycerate  (cytosol)

13. alpha-D-Glucose 1-epimerase, EC 5.1.3.3
   D-Glucose ⇌ beta-D-Glucose  (cytosol)

14. ATP:D-glucose 6-phosphotransferase, EC 2.7.1.1, 2.7.1.2
   ATP + beta-D-Glucose → ADP + beta-D-Glucose 6-phosphate  (cytosol)